# Photosynthesis > calvin cycle > ribulose-1,5-bisphosphat carboxylase/oxygenase (RuBisCo) activity > RuBisCo assembly > CPN60 chaperonin heterodimer > subunit beta

Organism: Fragaria vesca
Source: MapMan bin assignment (PLAZA 5.0)

Genes assigned to this bin (2):
- FvH4_3g45800
- FvH4_4g28740

Identifier: 1.2.1.2.1.2
Parent bin: Photosynthesis > calvin cycle > ribulose-1,5-bisphosphat carboxylase/oxygenase (RuBisCo) activity > RuBisCo assembly > CPN60 chaperonin heterodimer
